A KEGG organism pathway
Organism: Rhincodon typus (whale shark) (Eukaryotes > Animals > other Vertebrates > Cartilaginous fishes)
The steps and any description are KEGG's general ones. This genome's genes are matched to them by orthology.

Genes:
  nradd (109914800): tumor necrosis factor receptor superfamily member 16 isoform X1 [K02583]
  ngfrb (109926902): nerve growth factor receptor b [K02583]
  109924637: membrane cofactor protein-like [K04007]
  chrna1 (109929163): nicotinic acetylcholine receptor alpha-1 [K04803]
  ncam1a (109910883): neural cell adhesion molecule 1a isoform X1 [K06491]
  109933327: hepatic lectin-like isoform X1 [K06563]
  npc1 (109935503): Niemann-Pick C1 protein [K12385]

Name of this pathway: Virion - Ebolavirus, Lyssavirus and Morbillivirus - Rhincodon typus (whale shark)
KEGG pathway rtp03265
Class: Genetic Information Processing > Information processing in viruses
